L-leucine biosynthesis in Comamonas serinivorans

Class: Amino-acid biosynthesis. Proteins placed by automatic annotation (unreviewed entries).

Sub-pathway: L-leucine from 3-methyl-2-oxobutanoate
Step 1 of 4: 2-isopropylmalate synthase (EC 2.3.3.13). Genes: leuA (CCO03_12660, A0A1Y0EP59), leuA (CCO03_12655, A0A1Y0EP60)
  3-methyl-2-oxobutanoate + acetyl-CoA + H2O = (2S)-2-isopropylmalate + CoA + H(+) [RHEA:21524]
Step 2 of 4: 3-isopropylmalate dehydratase (EC 4.2.1.33). Genes: leuD (CCO03_12645, A0A1Y0EPT9), leuC (CCO03_12625, A0A1Y0ET34)
  (2R,3S)-3-isopropylmalate = (2S)-2-isopropylmalate [RHEA:32287]
Step 3 of 4: 3-isopropylmalate dehydrogenase (EC 1.1.1.85). Genes: leuB (CCO03_12585, A0A1Y0EP50)
  (2R,3S)-3-isopropylmalate + NAD(+) = 4-methyl-2-oxopentanoate + CO2 + NADH [RHEA:32271]
Step 4 of 4: branched-chain-amino-acid transaminase (EC 2.6.1.42). Genes: ilvE (CCO03_19035, A0A1Y0ES22)
  L-valine + 2-oxoglutarate = 3-methyl-2-oxobutanoate + L-glutamate [RHEA:24813]
  L-isoleucine + 2-oxoglutarate = (S)-3-methyl-2-oxopentanoate + L-glutamate [RHEA:24801]
  L-leucine + 2-oxoglutarate = 4-methyl-2-oxopentanoate + L-glutamate [RHEA:18321]
